Selenocysteinyl-tRNA(Sec) biosynthesis in Sphingomonas koreensis

Class: Aminoacyl-tRNA biosynthesis. Proteins placed by automatic annotation (unreviewed entries).

Sub-pathway: L-seryl-tRNA(Sec) from L-serine and tRNA(Sec)
Step 1 of 1: serine--tRNA ligase (EC 6.1.1.11). Genes: serS (BRX40_14785, A0A1L6JC62)
  tRNA(Ser) + L-serine + ATP = L-seryl-tRNA(Ser) + AMP + diphosphate + H(+) [RHEA:12292]
  tRNA(Sec) + L-serine + ATP = L-seryl-tRNA(Sec) + AMP + diphosphate + H(+) [RHEA:42580]
